Path2Models BMID000000140574: Lysine biosynthesis
Organism: Acidovorax sp. (strain JS42)
18 reactions and 29 genes.
The model assigns no subsystems; reactions are grouped by the KEGG pathway of their KEGG reaction, so a group may be only a fragment of its pathway. Arrows are two-way because the pipeline did not curate directions.

reaction | equation | compartment | EC | gene rule | PMID
ATP:L-aspartate 4-phosphotransferase | ATP + L-aspartate(1-) <=> 4-phosphonato-L-aspartic acid(2-) + ADP | intracellular | 2.7.2.4 | Ajs_1628 or MetaCyc_GHWE_1648_MONOMER | -
L-Aspartate-4-semialdehyde:NADP+ oxidoreductase (phosphorylating) | H(+) + 4-phosphonato-L-aspartic acid(2-) + NADPH <=> L-aspartate 4-semialdehyde + NADP(+) + phosphate | intracellular | 1.2.1.11 | Ajs_3235 or MetaCyc_GHWE_3278_MONOMER | -
L-Homoserine:NAD+ oxidoreductase | H(+) + NADH(2-) + L-aspartate 4-semialdehyde <=> L-homoserine zwitterion + NAD(+) | intracellular | 1.1.1.3 | Ajs_3206 or Ajs_4155 | -
L-homoserine:NADP+ oxidoreductase | H(+) + L-aspartate 4-semialdehyde + NADPH <=> L-homoserine zwitterion + NADP(+) | intracellular | 1.1.1.3 | Ajs_3206 or Ajs_4155 or MetaCyc_GHWE_3249_MONOMER or MetaCyc_GHWE_4219_MONOMER | -
2,3,4,5-Tetrahydrodipicolinate:NADP+ oxidoreductase | H(+) + NADPH + (S)-2,3-dihydrodipicolinate <=> (S)-2,3,4,5-tetrahydrodipicolinate(2-) + NADP(+) | intracellular | 1.3.1.26 | Ajs_3922 | -
meso-2,6-diaminoheptanedioate:NADP+ oxidoreductase (deaminating) | H2O + NADP(+) + meso-2,6-diaminopimelic acid dizwitterion <=> H(+) + NH4(+) + (S)-2-amino-6-oxopimelate + NADPH | intracellular | 1.4.1.16 | Ajs_2757 or MetaCyc_GHWE_2797_MONOMER | -
R04336 | H(+) + H2O + (S)-2,3,4,5-tetrahydrodipicolinate(2-) <=> (S)-2-amino-6-oxopimelate | intracellular | 3.5.99.- | - | -
2,3,4,5-Tetrahydrodipicolinate:NAD+ oxidoreductase | H(+) + NADH(2-) + (S)-2,3-dihydrodipicolinate <=> (S)-2,3,4,5-tetrahydrodipicolinate(2-) + NAD(+) | intracellular | 1.3.1.26 | Ajs_3922 | -
Succinyl-CoA:2,3,4,5-tetrahydropyridine-2,6-dicarboxylate N-succinyltransferase | H2O + (S)-2,3,4,5-tetrahydrodipicolinate(2-) + succinyl-CoA(5-) <=> CoA + L-2-succinylamino-6-oxoheptanedioate(3-) | intracellular | 2.3.1.117 | Ajs_2067 | -
N-Succinyl-L-2,6-diaminoheptanedioate:2-oxoglutarate amino-transferase | L-2-succinylamino-6-oxoheptanedioate(3-) + L-glutamate <=> N-(3-carboxylatopropionyl)-LL-2,6-diaminopimelate(2-) + 2-oxoglutarate | intracellular | 2.6.1.17 | Ajs_2066 or MetaCyc_GHWE_2091_MONOMER | -
L-2-aminoadipate:2-oxoglutarate aminotransferase | 2-oxoglutarate + L-2-aminoadipate <=> 2-oxoadipate(2-) + L-glutamate | intracellular | 2.6.1.39 | Ajs_3845 | -
N-Succinyl-LL-2,6-diaminoheptanedioate amidohydrolase | succinate(2-) + (2S,6S)-2,6-diaminopimelic acid dizwitterion <=> N-(3-carboxylatopropionyl)-LL-2,6-diaminopimelate(2-) + H2O | intracellular | 3.5.1.18 | Ajs_2069 or MetaCyc_GHWE_2094_MONOMER | -
L-aspartate-4-semialdehyde hydro-lyase [adding pyruvate and cyclizing; (2S,4S)-4-hydroxy-2,3,4,5-tetrahydrodipicolinate-forming] | pyruvate + L-aspartate 4-semialdehyde <=> H(+) + H2O + (4S)-4-hydroxy-2,3,4,5-tetrahydro-(2S)-dipicolinate | intracellular | 4.3.3.-, 4.3.3.7 | Ajs_1010 or MetaCyc_GHWE_1017_MONOMER | -
UDP-N-acetylmuramoyl-L-alanyl-D-glutamyl-meso-2,6-diaminoheptanedioate:D-alanyl-D-alanine ligase(ADP-forming) | H(+) + UDP-N-acetylmuramoyl-L-alanyl-D-glutamyl-6-carboxy-L-lysyl-D-alanyl-D-alanine + ADP + phosphate <=> UDP-N-acetylmuramoyl-L-alanyl-D-gamma-glutamyl-meso-2,6-diaminoheptanedioate(4-) + ATP + D-alanyl-D-alanine | intracellular | 6.3.2.10, 6.3.2.15 | Ajs_3674 or MetaCyc_GHWE_3721_MONOMER | -
UDP-N-acetylmuramoyl-L-alanyl-D-glutamate:(L)-meso-2,6-diaminoheptanedioate gamma-ligase (ADP-forming) | H(+) + UDP-N-acetylmuramoyl-L-alanyl-D-gamma-glutamyl-meso-2,6-diaminoheptanedioate(4-) + ADP + phosphate <=> ATP + meso-2,6-diaminopimelic acid dizwitterion + UDP-N-acetylmuramoyl-L-alanyl-D-glutamate(4-) | intracellular | 6.3.2.13 | Ajs_3675 or MetaCyc_GHWE_3722_MONOMER | -
LL-2,6-Diaminoheptanedioate 2-epimerase | (2S,6S)-2,6-diaminopimelic acid dizwitterion <=> meso-2,6-diaminopimelic acid dizwitterion | intracellular | 5.1.1.7 | Ajs_3688 or MetaCyc_GHWE_3735_MONOMER | -
meso-2,6-diaminoheptanedioate carboxy-lyase (L-lysine-forming) | H(+) + meso-2,6-diaminopimelic acid dizwitterion <=> CO(2) + L-lysinium(1+) | intracellular | 4.1.1.20 | Ajs_0716 or MetaCyc_GHWE_718_MONOMER | -
2-Hydroxybutane-1,2,4-tricarboxylate hydro-lyase | H2O + but-1-ene-1,2,4-tricarboxylate <=> (2R)-homocitrate | intracellular | 4.2.1.114, 4.2.1.36, 4.2.1.79 | Ajs_1145 or Ajs_1634 | -

Genes: Ajs_1628, MetaCyc_GHWE_1648_MONOMER, Ajs_3235, MetaCyc_GHWE_3278_MONOMER, Ajs_3206, Ajs_4155, MetaCyc_GHWE_3249_MONOMER, MetaCyc_GHWE_4219_MONOMER, Ajs_3674, MetaCyc_GHWE_3721_MONOMER, Ajs_1010, MetaCyc_GHWE_1017_MONOMER, Ajs_3922, Ajs_2757, MetaCyc_GHWE_2797_MONOMER, Ajs_2067, Ajs_2066, MetaCyc_GHWE_2091_MONOMER, Ajs_2069, MetaCyc_GHWE_2094_MONOMER, Ajs_3688, MetaCyc_GHWE_3735_MONOMER, Ajs_0716, MetaCyc_GHWE_718_MONOMER, Ajs_3845, Ajs_3675, MetaCyc_GHWE_3722_MONOMER, Ajs_1145, Ajs_1634